Organism: Pan paniscus
Source: Rat Genome Database Pathway Ontology annotations
Evidence codes: ISO sequence orthology

Genes annotated directly: ISO from SMPDB (4):
AGT, ACE, REN, AGTR1

Pathway: candesartan pharmacodynamics pathway
The pathway of candesartan-target interaction and of the biochemical or physiological responses to drug. The drug is an antagonist of the angiotensin II receptor type 1. Genetic variations can cause differences in the response of the organism to the drug.
Identifier: PW:0002130
Parent terms: is a candesartan drug pathway
